Organism: Eragrostis curvula
Source: MapMan bin assignment (PLAZA 5.0)

Genes assigned to this bin (5):
EJB05_51817, EJB05_00208, EJB05_29538, EJB05_29560, EJB05_57059

MapMan bin: Coenzyme metabolism > tetrahydrofolate metabolism > dihydrofolate synthetase
Identifier: 7.5.4
Parent bin: Coenzyme metabolism > tetrahydrofolate metabolism
